TCA cycle, glyoxylate bypass in Luteipulveratus mongoliensis MN07-A0370

Genome GCF_001190945.1 (Actinomycetota); 2 of 2 orthologous groups present.

- AceA, Isocitrate lyase (COG2224; EC 4.1.3.1): VV02_RS11725 (WP_157063382.1, 439 aa)
- AceB, Malate synthase (COG2225; EC 2.3.3.9): VV02_RS11720 (WP_052591717.1, 560 aa), VV02_RS12705 (WP_218917411.1, 534 aa)
